Receptor: Pgant7
Organism: Drosophila melanogaster
Protein name: N-acetylgalactosaminyltransferase 7

Ligands in cell-cell communication lists:
BthD (Selenoprotein BthD): listed by FlyPhoneDB2; other; low rank; prediction